UDP-N-acetyl-alpha-D-glucosamine biosynthesis in Pelistega suis

Class: Nucleotide-sugar biosynthesis. Proteins placed by automatic annotation (unreviewed entries).

Sub-pathway: UDP-N-acetyl-alpha-D-glucosamine from N-acetyl-alpha-D-glucosamine 1-phosphate
Step 1 of 1: UDP-N-acetylglucosamine diphosphorylase (EC 2.7.7.23); glucosamine-1-phosphate N-acetyltransferase (EC 2.3.1.157). Genes: glmU (HKX39_10170, A0A849P4M9)
  N-acetyl-alpha-D-glucosamine 1-phosphate + UTP + H(+) = UDP-N-acetyl-alpha-D-glucosamine + diphosphate [RHEA:13509]
  alpha-D-glucosamine 1-phosphate + acetyl-CoA = N-acetyl-alpha-D-glucosamine 1-phosphate + CoA + H(+) [RHEA:13725]
